Organism: Lutibacter maritimus. Proteins placed by automatic annotation (unreviewed entries).

Sub-pathway: lipid IV(A) from (3R)-3-hydroxytetradecanoyl-[acyl-carrier-protein] and UDP-N-acetyl-alpha-D-glucosamine
Step 2 of 6: UDP-3-O-acyl-N-acetylglucosamine deacetylase (EC 3.5.1.108); 3-hydroxyacyl-[acyl-carrier-protein] dehydratase (EC 4.2.1.59). Genes: lpxC (SAMN04488006_0850, A0A1I6P3G4)
  a UDP-3-O-[(3R)-3-hydroxyacyl]-N-acetyl-alpha-D-glucosamine + H2O = a UDP-3-O-[(3R)-3-hydroxyacyl]-alpha-D-glucosamine + acetate [RHEA:67816]
  a (3R)-hydroxyacyl-[ACP] = a (2E)-enoyl-[ACP] + H2O [RHEA:13097]
Step 6 of 6: tetraacyldisaccharide 4'-kinase (EC 2.7.1.130). Genes: lpxK (SAMN04488006_2773, A0A1I6S3B7)
  a lipid A disaccharide + ATP = a lipid IVA + ADP + H(+) [RHEA:67840]

Pathway: lipid IV(A) biosynthesis (glycolipid biosynthesis) in Lutibacter maritimus.
